UDP-alpha-D-xylose biosynthesis in Paraburkholderia tuberum

Class: Nucleotide-sugar biosynthesis. Proteins placed by automatic annotation (unreviewed entries).

Other members. Genes: SAMN05445850_7351 (A0A1H1KDS6)
